Organism: Gemmatirosa kalamazoonensis KBS708, genome GCF_000522985.1 (Other_Bacteria); 2 of 11 orthologous groups of one pathway present.

- ThiH, 2-iminoacetate synthase ThiH (COG1060; EC 4.1.99.19): J421_RS16425 (WP_025412268.1, 349 aa), J421_RS16435 (WP_104023139.1, 395 aa)
  L-tyrosine + S-adenosyl-L-methionine + NADPH = 2-iminoacetate + 4-methylphenol + 5'-deoxyadenosine + L-methionine + NADP(+)
- ThiL, Thiamine monophosphate kinase (COG0611; EC 2.7.4.16): J421_RS15090 (WP_025412016.1, 317 aa)
  thiamine phosphate + ATP = thiamine diphosphate + ADP
Not found in this genome: ThiC (COG0422), ThiD (COG0351), ThiS (COG2104), ThiE (COG0352), ThiI (COG0301), ThiG (COG2022), ThiM (COG2145), ThiN (COG1564), ThiR (COG1992)

Pathway or system: Thiamine biosynthesis.
